Organism: Streptomyces capillispiralis. Proteins placed by automatic annotation (unreviewed entries).

Member: glucose-1-phosphate adenylyltransferase (EC 2.7.7.27). Genes: glgC (FHX78_11512, A0A561T905)
  alpha-D-glucose 1-phosphate + ATP + H(+) = ADP-alpha-D-glucose + diphosphate [RHEA:12120]
Member: maltokinase (EC 2.7.1.175). Genes: FHX78_112063 (A0A561TDD6), FHX78_116609 (A0A561TR25)
  D-maltose + ATP = alpha-maltose 1-phosphate + ADP + H(+) [RHEA:31915]
Other members. Genes: glgB (FHX78_112064, A0A561TDE8), glgB (FHX78_116608, A0A561TR32)

Pathway: glycogen biosynthesis (glycan biosynthesis) in Streptomyces capillispiralis.
